Minicystis-rosea (paromita98/RECONSTRUCTION-OF-GENOME-SCALE-METABOLIC-MODEL): 1,5-anhydrofructose degradation
Organism: Minicystis rosea
7 reactions and 2 genes.

1. D-glucose-6-phosphate aldose-ketose-isomerase, EC 5.3.1.9
   D-glucose-6-phosphate <=> D-fructose-6-phosphate  (cytosol)
   Genes: NZ_CP016211_1_420588_422153
   KEGG R00771; MetaNetX MNXR106678

2. D-mannose-6-phosphate aldose-ketose-isomerase, EC 5.3.1.8
   D-mannose-6-phosphate <=> D-fructose-6-phosphate  (cytosol)
   Genes: NZ_CP016211_1_11258073_11256988
   KEGG R00772; MetaNetX MNXR106679

3. beta-D-Glucose 6-phosphate ketol-isomerase, EC 5.3.1.9
   beta-D-Glucose 6-phosphate <=> D-fructose-6-phosphate  (cytosol)
   Genes: NZ_CP016211_1_420588_422153

4. ATP:D-mannose 6-phosphotransferase, EC 2.7.1.7
   ATP + D-Mannose => H+ + ADP + D-mannose-6-phosphate  (cytosol)
   KEGG R01326; MetaNetX MNXR95795

5. D-mannose-6-phosphate aldose-ketose-isomerase, EC 5.3.1.8
   D-mannose-6-phosphate <=> 6-O-phosphonato-beta-D-fructofuranose  (cytosol)
   Genes: NZ_CP016211_1_11258073_11256988

6. alpha-D-Glucose 6-phosphate ketol-isomerase, EC 5.3.1.9
   6-O-phosphonato-alpha-D-glucopyranose <=> 6-O-phosphonato-beta-D-fructofuranose  (cytosol)
   Genes: NZ_CP016211_1_420588_422153

7. alpha-D-Glucose 6-phosphate ketol-isomerase, EC 5.3.1.9
   D-glucose-6-phosphate <=> beta-D-Glucose 6-phosphate  (cytosol)
   Genes: NZ_CP016211_1_420588_422153

Genes: NZ_CP016211_1_420588_422153, NZ_CP016211_1_11258073_11256988